A KEGG organism pathway
Organism: Fibrella sp. ES10-3-2-2 (Prokaryotes > Bacteria > Bacteroidota > Fibrella)
Derived from the reference map by orthology, which does not show that the pathway is active here.

Reaction sequence 1 (genes listed for only part of it):
1. D-Glucose 1-phosphate => ADP-glucose. Reaction R00948. No gene is listed for this step.
2. ADP-glucose => Amylose. ADP-glucose + Amylose <=> ADP + Amylose (R02421, EC 2.4.1.21). Catalysed by starch synthase: A6C57_08455.
3. Amylose <=> Starch (R02110, EC 2.4.1.18). Catalysed by 1,4-alpha-glucan branching enzyme: A6C57_16485.
4. Starch => Maltodextrin. Starch + n H2O <=> (n+1) Maltodextrin (R11261, EC 3.2.1.68). Catalysed by isoamylase: A6C57_15345.
5. Maltodextrin <=> 1-alpha-D-[(1->4)-alpha-D-Glucosyl](n-1)-alpha-D-glucopyranoside (R01824, EC 5.4.99.15). Catalysed by (1->4)-alpha-D-glucan 1-alpha-D-glucosylmutase: A6C57_11360.
6. 1-alpha-D-[(1->4)-alpha-D-Glucosyl](n-1)-alpha-D-glucopyranoside => alpha,alpha-Trehalose. 1-alpha-D-[(1->4)-alpha-D-Glucosyl](n-1)-alpha-D-glucopyranoside + H2O <=> alpha,alpha-Trehalose + Maltodextrin (R11256, EC 3.2.1.141). Catalysed by maltooligosyltrehalose trehalohydrolase: A6C57_14185.

Reaction sequence 2 (genes listed for only part of it):
1. D-Glucose 1-phosphate => UDP-glucose. UTP + D-Glucose 1-phosphate <=> Diphosphate + UDP-glucose (R00289, EC 2.7.7.9). Catalysed by UTP--glucose-1-phosphate uridylyltransferase: A6C57_21290.
2. UDP-glucose => Amylose. UDP-glucose + Amylose <=> UDP + Amylose (R00292, EC 2.4.1.11). Catalysed by glycogen synthase: A6C57_13395.
3. From the substrate of step 1: D-Glucose 1-phosphate => ADP-glucose. Reaction R00948. No gene is listed for this step.
4. ADP-glucose => Amylose. Reaction R02421 (A6C57_08455), as in step 2 of reaction sequence 1.
5. Amylose => Starch. Reaction R02110 (A6C57_16485), as in step 3 of reaction sequence 1.

Reaction sequence 3:
1. Starch => D-Glucose 1-phosphate. Starch + Orthophosphate <=> Amylose + D-Glucose 1-phosphate (R02111, EC 2.4.1.1). Catalysed by glycogen phosphorylase: A6C57_23895; 4-alpha-glucanotransferase: A6C57_13440.
2. D-Glucose 1-phosphate <=> D-Glucose 6-phosphate (R08639, EC 5.4.2.2). Catalysed by phosphoglucomutase: A6C57_15695.

Further reactions:
D-Glucose 1-phosphate => CDP-glucose. CTP + D-Glucose 1-phosphate <=> Diphosphate + CDP-glucose (R00956, EC 2.7.7.33). Catalysed by glucose-1-phosphate cytidylyltransferase: A6C57_08700.
D-Glucose => D-Glucose 6-phosphate. ATP + D-Glucose <=> ADP + D-Glucose 6-phosphate (R00299, EC 2.7.1.2). Catalysed by glucokinase: A6C57_05790, A6C57_22830.
alpha,alpha-Trehalose => D-Glucose. alpha,alpha-Trehalose + H2O <=> 2 D-Glucose (R00010, EC 3.2.1.28). Catalysed by alpha,alpha-trehalase: A6C57_05020.
beta-D-Glucose 1-phosphate <=> D-Glucose 6-phosphate (R11310, EC 5.4.2.6). Catalysed by beta-phosphoglucomutase: A6C57_18520.
D-Glucose 6-phosphate <=> D-Fructose 6-phosphate (R00771, EC 5.3.1.9). Catalysed by glucose-6-phosphate isomerase: pgi (A6C57_16520).
UDP-glucose + D-Glucose 6-phosphate => alpha,alpha'-Trehalose 6-phosphate. UDP-glucose + alpha-D-Glucose 6-phosphate <=> UDP + alpha,alpha'-Trehalose 6-phosphate (R02737, EC 2.4.1.15). Catalysed by trehalose 6-phosphate synthase/phosphatase: A6C57_14175.
alpha,alpha'-Trehalose 6-phosphate => alpha,alpha-Trehalose. alpha,alpha'-Trehalose 6-phosphate + H2O <=> alpha,alpha-Trehalose + Orthophosphate (R02778, EC 3.1.3.12). Catalysed by trehalose 6-phosphate synthase/phosphatase: A6C57_14175.
alpha-Maltose 1-phosphate => Amylose. alpha-Maltose 1-phosphate + Amylose(n) <=> Orthophosphate + Amylose(n+2) (R09994, EC 2.4.99.16). Catalysed by starch synthase (maltosyl-transferring): A6C57_18245.
Cellobiose => D-Glucose. Cellobiose + H2O <=> 2 D-Glucose (R00306, EC 3.2.1.21). Catalysed by beta-glucosidase: A6C57_10795, A6C57_21430; beta-glucosidase: A6C57_17590.
Cellulose => Cellodextrin. Cellulose + H2O <=> Cellulose + Cellodextrin (R11307, EC 3.2.1.4). Catalysed by endoglucanase: A6C57_00855, A6C57_10770, A6C57_15835, A6C57_20225, A6C57_21115.
Cellodextrin => Cellobiose + D-Glucose. Cellodextrin + (n-2) H2O <=> (n-2) D-Glucose + Cellobiose (R02887, EC 3.2.1.21). Catalysed by beta-glucosidase: A6C57_10795, A6C57_21430; beta-glucosidase: A6C57_17590.
Cellodextrin <=> Cellobiose (R11308, EC 3.2.1.4). Catalysed by endoglucanase: A6C57_00855, A6C57_10770, A6C57_15835, A6C57_20225, A6C57_21115.
ADP-glucose => D-Glucose 1-phosphate. ADP-glucose + H2O <=> AMP + D-Glucose 1-phosphate (R00951, EC 3.6.1.21). Catalysed by ADP-sugar diphosphatase: A6C57_09770.
Starch => D-Glucose. Starch + H2O <=> D-Glucose + Starch (R01790, EC 3.2.1.3). Catalysed by glucan 1,4-alpha-glucosidase: A6C57_09350.
Starch <=> Dextrin + Maltose (R02112, EC 3.2.1.1). Catalysed by alpha-amylase: A6C57_18295; maltose alpha-D-glucosyltransferase / alpha-amylase: A6C57_14180.
Maltose => D-Glucose + beta-D-Glucose 1-phosphate. Maltose + Orthophosphate <=> D-Glucose + beta-D-Glucose 1-phosphate (R01555, EC 2.4.1.8). Catalysed by maltose phosphorylase: A6C57_18525.
Maltose <=> alpha,alpha-Trehalose (R01557, EC 5.4.99.16). Catalysed by maltose alpha-D-glucosyltransferase / alpha-amylase: A6C57_14180.
Maltose => D-Glucose + Amylose. Amylose + n D-Glucose <=> n Maltose (R05196, EC 2.4.1.25). Catalysed by 4-alpha-glucanotransferase: A6C57_13440.
Maltose => alpha-Maltose 1-phosphate. ATP + Maltose <=> ADP + alpha-Maltose 1-phosphate (R09945, EC 2.7.1.175). Catalysed by maltokinase: A6C57_14330.
Dextrin => D-Glucose. Dextrin + H2O <=> D-Glucose + Dextrin (R01791, EC 3.2.1.10, 3.2.1.3). Catalysed by oligo-1,6-glucosidase: A6C57_07305; glucan 1,4-alpha-glucosidase: A6C57_09350.
Maltodextrin => Maltose. Maltodextrin + H2O <=> Maltose (R11262, EC 3.2.1.1). Catalysed by alpha-amylase: A6C57_18295; maltose alpha-D-glucosyltransferase / alpha-amylase: A6C57_14180.
Sucrose => D-Glucose + D-Fructose. Sucrose + H2O <=> D-Fructose + D-Glucose (R00801, EC 3.2.1.10). Catalysed by oligo-1,6-glucosidase: A6C57_07305.
D-Fructose => D-Fructose 6-phosphate. ATP + D-Fructose <=> ADP + D-Fructose 6-phosphate (R00760, EC 2.7.1.4). Catalysed by fructokinase: A6C57_09340, A6C57_13235.
Isomaltose => D-Glucose. Isomaltose + H2O <=> alpha-D-Glucose + D-Glucose (R01718, EC 3.2.1.10). Catalysed by oligo-1,6-glucosidase: A6C57_07305.
beta-D-Glucoside => D-Glucose. beta-D-Glucoside + H2O <=> D-Glucose + ROH (R03527, EC 3.2.1.21). Catalysed by beta-glucosidase: A6C57_10795, A6C57_21430; beta-glucosidase: A6C57_17590.

This pathway is Starch and sucrose metabolism - Fibrella sp. ES10-3-2-2.
KEGG pathway fib00500
Class: Metabolism > Carbohydrate metabolism
